2815358.3 (emmamglass/ProbioticsAndWomensHealth): Purine metabolism
Organism: Leclercia pneumoniae
90 reactions and 128 genes.
The model file names no subsystems; reactions are grouped by the subsystem or pathway that their identifiers have in BiGG, VMH, KEGG or MetaCyc, so a group may be only a fragment of its pathway.
Identifiers like maqu:Maq22A_c18930 are KEGG genes, often of other species, which seem to stand in for this genome's matching genes.

1. Sulfate Adenylyltransferase (rxn33490_c), EC 2.7.7.4
   PPi + APS -> ATP + Sulfate  (cytosol)
   Genes: maqu:Maq22A_c18930 or ksc:CD178_02331 or rpe:RPE_1761 or gtl:EP073_05225 or fpla:A4U99_03100 or pcay:FRD00_13355 or mtea:DK419_27425 or enc:ECL_04101 or sno:Snov_3279 or actp:B6G06_02445 or ecln:ECNIH4_04945 or alus:STSP2_00020

2. Adenylylsulfate Kinase (rxn27688_c), EC 2.7.1.25
   ATP + APS <-> 3-phosphoadenylylsulfate + ADP + H+  (cytosol)
   Genes: ksc:CD178_02331 or rpe:RPE_1761 or gtl:EP073_05225 or fpla:A4U99_03100 or pcay:FRD00_13355 or lei:C2U54_23375 or sno:Snov_3279 or alus:STSP2_00020

3. Phosphoribosylaminoimidazole-Succinocarboxamide Synthetase (rxn37546_c), EC 6.3.2.6
   L-Aspartate + 5'-Phosphoribosyl-4-carboxy-5-aminoimidazole + ATP -> SAICAR + ADP + Phosphate + 2 H+  (cytosol)
   Genes: lax:APT61_06200

4. 6-N-(1,2-Dicarboxyethyl)Amp Amp-Lyase (rxn35698_c), EC 4.3.2.2
   SAICAR <-> Fumarate + AICAR  (cytosol)
   Genes: psts:E05_36400 or eec:EcWSU1_01725

5. 6-N-(1,2-dicarboxyethyl)AMP AMP-lyase (rxn27708_c), EC 4.3.2.2
   Adenylosuccinate <-> AMP + Fumarate  (cytosol)
   Genes: psts:E05_36400 or eec:EcWSU1_01725

6. 10-Formyltetrahydrofolate:5'-phosphoribosyl-5-amino-4- (rxn27692_c), EC 2.1.2.3
   10-Formyltetrahydrofolate + AICAR <-> FAICAR + Tetrahydrofolate  (cytosol)
   Genes: lee:DVA44_01060

7. Phosphoribosylglycinamide Formyltransferase (rxn32750_c), EC 2.1.2.2
   10-Formyltetrahydrofolate + GAR <-> H+ + Tetrahydrofolate + N-Formyl-GAR  (cytosol)
   Genes: lei:C2U54_18910 or ern:BFV67_16140

8. Phosphoribosylformylglycinamidine Synthase (rxn32174_c), EC 6.3.5.3
   N-Formyl-GAR + H2O + ATP + L-Glutamine -> 5'-Phosphoribosylformylglycinamidine + ADP + Phosphate + L-Glutamate + H+  (cytosol)
   Genes: ecly:LI62_18140 or hco:LOKO_01542

9. Phosphoribosylformylglycinamidine Cyclo-Ligase (rxn32851_c), EC 6.3.3.1
   ATP + 5'-Phosphoribosylformylglycinamidine <-> AIR + ADP + Phosphate + H+  (cytosol)
   Genes: lef:LJPFL01_3040

10. 5-Amino-1-(5-Phospho-D-Ribosyl)Imidazole:Carbon-Dioxide Ligase (Adp-Forming) (rxn05114_c), EC 6.3.4.18
   ATP + H2CO3 + AIR -> 5-phosphoribosyl-5-carboxyaminoimidazole + ADP + Phosphate + 2 H+  (cytosol)
   Genes: ecln:ECNIH4_17230

11. IMP 1,2-hydrolase (decyclizing) (rxn30710_c), EC 2.1.2.3, 3.5.4.10
   FAICAR -> H2O + IMP  (cytosol)
   Genes: lee:DVA44_01060

12. IMP dehydrogenase (rxn27944_c), EC 1.1.1.205
   IMP + H2O + NAD <-> XMP + NADH + H+  (cytosol)
   Genes: cag:Cagg_3391 or fla:SY85_08325 or ler:GNG29_16575

13. Xanthosine 5'-Phosphate Phosphohydrolase (rxn33762_c), EC 3.1.3.5
   H2O + XMP -> Phosphate + Xanthosine  (cytosol)
   Genes: eec:EcWSU1_00585 or lei:C2U54_02975 or ecln:ECNIH4_04980 or ebg:FAI37_01260 or bih:BIP78_1623

14. RXN0-363 (rxn32246_c), EC 3.2.2.1, 3.2.2.8
   Xanthosine + H2O <-> D-Ribose + XAN  (cytosol)
   Genes: rsq:Rsph17025_1107

15. Xanthosine:Orthophosphate Ribosyltransferase (rxn33382_c), EC 2.4.2.-, 2.4.2.1
   XAN + Ribose 1-phosphate -> Phosphate + Xanthosine  (cytosol)
   Genes: ent:Ent638_0862 or ecan:CWI88_19060 or apv:Apar_0977

16. Xmp:Pyrophosphate Phosphoribosyltransferase (rxn33365_c), EC 2.4.2.22, 2.4.2.8
   PRPP + XAN -> PPi + H+ + XMP  (cytosol)
   Genes: lax:APT61_18430 or eau:DI57_14220

17. Gmp Synthetase (rxn27919_c), EC 6.3.4.1, 6.3.5.2
   ATP + NH3 + XMP -> PPi + AMP + 3 H+ + GMP  (cytosol)
   Genes: ecan:CWI88_06020

18. 5'-AMP nucleotidase (rxn30908_c), EC 3.1.3.5
   H2O + GMP <-> Phosphate + Guanosine  (cytosol)
   Genes: eec:EcWSU1_00585 or lei:C2U54_02975 or ecln:ECNIH4_04980 or ebg:FAI37_01260 or bih:BIP78_1623

19. Guanosine ribohydrolase (rxn15229_c), EC 3.2.2.1
   Guanosine + H2O <-> Guanine + beta-D-Ribofuranose  (cytosol)
   Genes: rsq:Rsph17025_1107 or ecg:E2348C_2308

20. Purine Nucleoside Phosphorylase (rxn30189_c), EC 2.4.2.1, 2.4.2.15
   Guanine + Ribose 1-phosphate -> Phosphate + Guanosine  (cytosol)
   Genes: ent:Ent638_0862 or ecan:CWI88_19060 or apv:Apar_0977

21. ATP:guanosine 5'-phosphotransferase (rxn19878_c), EC 2.7.1.73
   ATP + Guanosine <-> ADP + H+ + GMP  (cytosol)
   Genes: ecan:CWI88_17020

22. Inosine-5'-Phosphate:Nadp+ Oxidoreductase (Aminating) (rxn00837_c), EC 1.6.6.8, 1.7.1.7
   NADPH + 2 H+ + GMP -> NADP + NH3 + IMP  (cytosol)
   Genes: ekb:BFV64_03445

23. 5'-AMP nucleotidase (rxn30907_c), EC 3.1.3.5, 3.1.3.99
   H2O + IMP <-> Phosphate + Inosine  (cytosol)
   Genes: eec:EcWSU1_00585 or lei:C2U54_02975 or ecln:ECNIH4_04980 or ebg:FAI37_01260 or bih:BIP78_1623

24. Inosinase (rxn37600_c), EC 3.2.2.1, 3.2.2.2
   Inosine + H2O <-> HYXN + beta-D-Ribofuranose  (cytosol)
   Genes: rsq:Rsph17025_1107 or ecg:E2348C_2308

25. Inosine:Phosphate Alpha-D-Ribosyltransferase (rxn01358_c), EC 2.4.2.1, 2.4.2.15
   HYXN + Ribose 1-phosphate -> Phosphate + Inosine  (cytosol)
   Genes: ent:Ent638_0862 or ecan:CWI88_19060 or apv:Apar_0977

26. Adenosine Deaminase (rxn31942_c), EC 3.5.4.4
   H2O + H+ + Adenosine <-> NH3 + Inosine  (cytosol)
   Genes: eas:Entas_1847

27. Inosine Kinase (rxn32633_c), EC 2.7.1.73
   ATP + Inosine <-> ADP + H+ + IMP  (cytosol)
   Genes: ecan:CWI88_17020

28. ADENYLOSUCCINATE-SYNTHASE-RXN (rxn27686_c), EC 6.3.4.4
   GTP + L-Aspartate + IMP -> Phosphate + GDP + 2 H+ + Adenylosuccinate  (cytosol)
   Genes: eau:DI57_16430

29. Deoxyinosine:orthophosphate ribosyltransferase (rxn01985_c), EC 2.4.2.1, 2.4.2.4
   HYXN + deoxyribose-1-phosphate -> Deoxyinosine + Phosphate  (cytosol)
   Genes: ecan:CWI88_19060 or apv:Apar_0977

30. Deoxyadenosine Aminohydrolase (rxn32204_c), EC 3.5.4.4
   H2O + H+ + Deoxyadenosine <-> NH3 + Deoxyinosine  (cytosol)
   Genes: eas:Entas_1847

31. Hypoxanthine Phosphoribosyltransferase (rxn32969_c), EC 2.4.2.8
   PRPP + HYXN -> PPi + H+ + IMP  (cytosol)
   Genes: lax:APT61_18430

32. Hypoxanthine:Nad+ Oxidoreductase (rxn32917_c), EC 1.17.1.4
   H2O + NAD + HYXN <-> NADH + H+ + XAN  (cytosol)
   Genes: lax:APT61_17845 or sxi:SXIM_02180 or leh:C3F35_07080 or ler:GNG29_04725

33. Xanthine Dehydrogenase (rxn31779_c), EC 1.1.1.204, 1.17.1.4
   H2O + NAD + XAN <-> Urate + NADH + H+  (cytosol)
   Genes: lax:APT61_17845 or sxi:SXIM_02180 or leh:C3F35_07080 or ler:GNG29_04725

34. Urate,Nadh:Oxygen Oxidoreductase (5-Hydroxyisourate Forming) (rxn16356_c), EC 1.14.13.113
   NADH + O2 + H+ + Urate -> 5-Hydroxyisourate + H2O + NAD  (cytosol)
   Genes: kgy:EHF36_08190

35. Hydroxyisourate Hydrolase (rxn35444_c), EC 3.5.2.17
   H2O + 5-Hydroxyisourate <-> 5-Hydroxy-2-oxo-4-ureido-2,5-dihydro-1H-imidazole-5-carboxylate + H+  (cytosol)
   Genes: lef:LJPFL01_0063

36. Adenine aminohydrolase (rxn00926_c), EC 3.5.4.2
   H2O + H+ + Adenine <-> NH3 + HYXN  (cytosol)
   Genes: acin:CBP34_04590

37. N-Ribosyladenine Ribohydrolase (rxn37586_c), EC 3.2.2.1, 3.2.2.7
   Adenosine + H2O <-> Adenine + beta-D-Ribofuranose  (cytosol)
   Genes: rsq:Rsph17025_1107 or ecg:E2348C_2308

38. Purine Nucleoside Phosphorylase (rxn30188_c), EC 2.4.2.1
   Phosphate + Adenosine <-> Adenine + Ribose 1-phosphate  (cytosol)
   Genes: ent:Ent638_0862 or ecan:CWI88_19060 or apv:Apar_0977

39. Deoxyadenosine:orthophosphate ribosyltransferase (rxn01859_c), EC 2.4.2.1
   Adenine + deoxyribose-1-phosphate -> Deoxyadenosine + Phosphate  (cytosol)
   Genes: ecan:CWI88_19060 or apv:Apar_0977

40. ADENPRIBOSYLTRAN-RXN (rxn38024_c), EC 2.4.2.7, 2.4.2.8
   PRPP + Adenine -> PPi + AMP + H+  (cytosol)
   Genes: lax:APT61_18430 or syf:Synpcc7942_2454 or lei:C2U54_10170

41. Amp Phosphoribohydrolase (rxn15018_c), EC 3.2.2.4
   H2O + AMP <-> alpha-D-Ribose 5-phosphate + Adenine  (cytosol)
   Genes: enl:A3UG_18170 or lax:APT61_07925

42. Guanylate Kinase (rxn32176_c), EC 2.7.4.8
   ATP + H+ + GMP <-> ADP + GDP  (cytosol)
   Genes: ecle:ECNIH2_01185

43. Deoxyguanosine:orthophosphate ribosyltransferase (rxn01446_c), EC 2.4.2.1, 2.4.2.4
   Guanine + deoxyribose-1-phosphate -> Deoxyguanosine + Phosphate  (cytosol)
   Genes: ecan:CWI88_19060 or apv:Apar_0977

44. dGTP triphosphohydrolase (rxn01352_c), EC 3.1.5.1
   dGTP + H2O <-> Deoxyguanosine + H+ + Triphosphate  (cytosol)
   Genes: enl:A3UG_04025

45. Diphosphate 5-Phospho-Alpha-D-Ribosyltransferase (rxn32386_c), EC 2.4.2.22, 2.4.2.7, 2.4.2.8
   PRPP + Guanine -> PPi + H+ + GMP  (cytosol)
   Genes: lax:APT61_18430 or syf:Synpcc7942_2454 or lei:C2U54_10170 or eau:DI57_14220

46. GMP synthase (rxn38134_c), EC 6.3.5.2
   H2O + ATP + L-Glutamine + XMP -> PPi + AMP + L-Glutamate + 3 H+ + GMP  (cytosol)
   Genes: ecan:CWI88_06020

47. Adenylate Cyclase, Nucleus (rxn35429_c), EC 4.6.1.1
   ATP -> cAMP + PPi + H+  (cytosol)
   Genes: oac:Oscil6304_5106 or cap:CLDAP_05270 or fri:FraEuI1c_6737 or mlq:ASQ50_02515 or mll:B1R94_07340 or hbu:Hbut_0262 or pser:ABRG53_0221 or leh:C3F35_12735 or ter:Tery_3412 or mpro:BJP34_29000 or oni:Osc7112_0678 or bof:FQV39_14950 or arp:NIES39_E02730 or emx:FKV68_25480 or rpon:G3256_12385 or tpx:Turpa_1984 or lpo:LPO_1490 or rhl:LPU83_pLPU83d0820 or dsf:UWK_00157 or rrs:RoseRS_2694 or hlm:DV707_14965 or hau:Haur_2161 or lbo:LBWT_16550 or oxy:HCG48_15465 or dwd:DSCW_13720 or aba:Acid345_2395

48. Adenosine 3',5'-Phosphate 5'-Nucleotidohydrolase, Nucleus (rxn35432_c), EC 3.1.4.17, 3.1.4.53
   H2O + cAMP -> AMP + H+  (cytosol)
   Genes: lea:GNG26_18830 or rfs:C1I64_15250 or eio:H9L01_08020

49. Guanylate Cyclase, Nucleus (rxn35443_c), EC 4.6.1.1, 4.6.1.2
   GTP -> cGMP + PPi + H+  (cytosol)
   Genes: oac:Oscil6304_5106 or cap:CLDAP_05270 or fri:FraEuI1c_6737 or mlq:ASQ50_02515 or mll:B1R94_07340 or hbu:Hbut_0262 or pser:ABRG53_0221 or leh:C3F35_12735 or ter:Tery_3412 or mpro:BJP34_29000 or oni:Osc7112_0678 or bof:FQV39_14950 or arp:NIES39_E02730 or emx:FKV68_25480 or rpon:G3256_12385 or tpx:Turpa_1984 or lpo:LPO_1490 or rhl:LPU83_pLPU83d0820 or dsf:UWK_00157 or rrs:RoseRS_2694 or hlm:DV707_14965 or hau:Haur_2161 or lbo:LBWT_16550 or oxy:HCG48_15465 or dwd:DSCW_13720 or aba:Acid345_2395

50. APS:ATP adenylyltransferase (rxn35431_c), EC 2.7.7.53
   ATP + APS -> AppppA + Sulfate + H+  (cytosol)
   Genes: salo:EF888_12865 or tnu:BD01_2100

51. P1,P4-Bis(5'-Adenosyl)-Tetraphosphate Adenylohydrolase (rxn00133_c), EC 3.6.1.17, 3.6.1.61
   H2O + AppppA <-> ATP + AMP + H+  (cytosol)
   Genes: mhd:Marky_0630

52. Bis(5'-Nucleosyl)-Tetraphosphatase (Symmetrical) (rxn35438_c), EC 3.6.1.41
   H2O + AppppA <-> 2 ADP  (cytosol)
   Genes: sok:D0B54_19710 or lea:GNG26_03250

53. ADP:ATP adenylyltransferase (rxn35428_c), EC 2.7.7.53
   ATP + ADP -> Phosphate + H+ + AppppA  (cytosol)
   Genes: salo:EF888_12865 or tnu:BD01_2100

54. 3.6.4.9-RXN (rxn38233_c), EC 3.6.1.15, 3.6.1.3, 3.6.1.5
   H2O + ATP -> ADP + Phosphate + H+  (cytosol)
   Genes: cof:FOZ74_04255 or lee:DVA44_04735 or gms:SOIL9_02260 or ebg:FAI37_01245 or saf:SULAZ_1426 or gps:C427_1952 or nwr:E3U44_12035 or mfo:Metfor_1238 or egv:EGCR1_09505

55. ATP:carbamate phosphotransferase (rxn37674_c), EC 2.7.2.2
   ADP + 2 H+ + Carbamoylphosphate -> ATP + CO2 + NH3  (cytosol)
   Genes: lax:APT61_05165

56. Gtp Diphosphokinase (rxn33193_c), EC 2.7.6.5
   ATP + GTP <-> Guanosine 5'-triphosphate,3'-diphosphate + AMP + 2 H+  (cytosol)
   Genes: lew:DAI21_03955 or lax:APT61_04620

57. Guanosine-5'-Triphosphate,3'-Diphosphate Pyrophosphatase (rxn33412_c), EC 3.6.1.11, 3.6.1.40
   H2O + Guanosine 5'-triphosphate,3'-diphosphate -> Phosphate + H+ + Guanosine 3',5'-bis(diphosphate)  (cytosol)
   Genes: tid:Thein_0147 or ecli:ECNIH5_00965 or lax:APT61_06125 or cthi:THC_1650

58. Guanosine-3',5'-bis(diphosphate) 3'-pyrophosphohydrolase (rxn33062_c), EC 3.1.7.2
   Guanosine 3',5'-bis(diphosphate) + H2O -> GDP + PPi  (cytosol)
   Genes: lew:DAI21_03955

59. GTP diphosphohydrolase (diphosphate-forming) (rxn33568_c), EC 3.6.1.19, 3.6.1.8
   H2O + GTP -> GMP + PPi + 2 H+  (cytosol)
   Genes: lee:DVA44_04735 or cst:CLOST_0588 or ecan:CWI88_03735

60. ATP Pyrophosphatase (rxn33891_c), EC 3.6.1.8
   H2O + ATP -> PPi + AMP + 2 H+  (cytosol)
   Genes: lee:DVA44_04735

61. 5'-Nucleotidase (rxn31973_c), EC 3.1.3.5
   H2O + AMP -> Phosphate + Adenosine  (cytosol)
   Genes: eec:EcWSU1_00585 or lei:C2U54_02975 or ecln:ECNIH4_04980 or ebg:FAI37_01260 or bih:BIP78_1623

62. 2'-Deoxyadenosine 5'-monophosphate phosphohydrolase (rxn33474_c), EC 3.1.3.5
   dAMP + H2O -> Phosphate + Deoxyadenosine  (cytosol)
   Genes: eec:EcWSU1_00585 or lei:C2U54_02975 or ecln:ECNIH4_04980 or ebg:FAI37_01260 or echg:FY206_17175 or bih:BIP78_1623

63. 2'-Deoxyguanosine 5'-diphosphate:oxidized-thioredoxin (rxn30429_c), EC 1.17.4.1
   GDP + trdrd <-> dGDP + H2O + trdox  (cytosol)
   Genes: eau:DI57_01890 or enc:ECL_04015 or eas:Entas_2971 or lax:APT61_06985 or mmc:Mmcs_1085 or jpo:G7058_09485

64. dATP:pyruvate O2-phosphotransferase (rxn35430_c), EC 2.7.1.40
   Phosphoenolpyruvate + H+ + dGDP <-> Pyruvate + dGTP  (cytosol)
   Genes: lax:APT61_08605 or leh:C3F35_01835

65. GTP:pyruvate 2-O-phosphotransferase (rxn35442_c), EC 2.7.1.40
   GDP + Phosphoenolpyruvate + H+ <-> Pyruvate + GTP  (cytosol)
   Genes: lax:APT61_08605 or leh:C3F35_01835

66. dATP:pyruvate 2-O-phosphotransferase (rxn35439_c), EC 2.7.1.40
   Phosphoenolpyruvate + H+ + dADP <-> dATP + Pyruvate  (cytosol)
   Genes: lax:APT61_08605 or leh:C3F35_01835

67. Dadp Phosphotransferase (rxn31847_c), EC 2.7.4.6
   ATP + dADP <-> ADP + dATP  (cytosol)
   Genes: enc:ECL_03860

68. 2'-Deoxyguanosine 5'-triphosphate diphosphohydrolase (rxn32974_c), EC 3.6.1.-, 3.6.1.19
   H2O + dGTP -> PPi + 2 H+ + dGMP  (cytosol)
   Genes: cst:CLOST_0588 or ecan:CWI88_03735

69. 2'-Deoxyguanosine 5'-monophosphate phosphohydrolase (rxn32378_c), EC 3.1.3.5
   dGMP + H2O -> Phosphate + Deoxyguanosine  (cytosol)
   Genes: eec:EcWSU1_00585 or lei:C2U54_02975 or ecln:ECNIH4_04980 or ebg:FAI37_01260 or echg:FY206_17175 or bih:BIP78_1623

70. Dgmp Phosphotransferase (rxn32939_c), EC 2.7.4.12, 2.7.4.8
   ATP + H+ + dGMP <-> ADP + dGDP  (cytosol)
   Genes: ecle:ECNIH2_01185

71. Dgdp Phosphotransferase (rxn33383_c), EC 2.7.4.6
   ATP + dGDP <-> ADP + dGTP  (cytosol)
   Genes: enc:ECL_03860

72. 2'-Deoxyadenosine 5'-diphosphate:oxidized-thioredoxin (rxn30428_c), EC 1.17.4.1
   ADP + trdrd <-> dADP + H2O + trdox  (cytosol)
   Genes: eau:DI57_01890 or enc:ECL_04015 or eas:Entas_2971 or lax:APT61_06985 or mmc:Mmcs_1085 or jpo:G7058_09485

73. Atp:Damp Phosphotransferase (rxn32473_c), EC 2.7.4.11, 2.7.4.3
   ATP + H+ + dAMP <-> ADP + dADP  (cytosol)
   Genes: eas:Entas_0986

74. Glutamine Ribosylpyrophosphate 5-Phosphate Amidotransferase (rxn28100_c), EC 2.4.2.14
   H2O + L-Glutamine + PRPP -> 5-Phosphoribosylamine + PPi + L-Glutamate + H+  (cytosol)
   Genes: mol:YLM1_0968 or lef:LJPFL01_2934

75. Phosphoribosylglycinamide Synthetase (rxn27916_c), EC 6.3.4.13
   ATP + Glycine + 5-Phosphoribosylamine -> ADP + Phosphate + H+ + GAR  (cytosol)
   Genes: ecan:CWI88_01270

76. Adp-Ribose Pyrophosphatase (rxn28560_c), EC 3.6.1.-, 3.6.1.13, 3.6.1.21
   ADPribose + H2O -> AMP + 2 H+ + ribose-5-phosphate  (cytosol)
   Genes: rle:RL1593 or ret:RHE_CH01485 or lax:APT61_01770 or ebg:FAI37_10140

77. 1-(5'-Phosphoribosyl)-5-Amino-4-Imidazolecarboxamide:Pyrophosphate Phosphoribosyltransferase (rxn03039_c), EC 2.4.2.7
   5-Amino-4-imidazolecarboxyamide + PRPP -> AICAR + PPi + H+  (cytosol)
   Genes: syf:Synpcc7942_2454 or lei:C2U54_10170

78. XTP pyrophosphohydrolase (rxn01962_c), EC 3.6.1.-, 3.6.1.19, 3.6.1.66
   XTP + H2O -> PPi + 2 H+ + XMP  (cytosol)
   Genes: cst:CLOST_0588 or ecan:CWI88_03735

79. Adenylokinase (rxn27685_c), EC 2.7.4.3
   ATP + AMP + H+ <-> 2 ADP  (cytosol)
   Genes: eas:Entas_0986

80. 2',3'-Cyclic GMP 3'-nucleotidohydrolase (rxn19339_c), EC 3.1.4.16
   2',3'-Cyclic GMP + H2O <-> Gp + H+  (cytosol)
   Genes: lef:LJPFL01_0447

81. 3'-nucleotidase (GMP) (rxn17765_c), EC 3.1.3.6
   H2O + Gp -> Phosphate + Guanosine  (cytosol)
   Genes: lef:LJPFL01_0447

82. 2',3'-Cyclic AMP 3'-nucleotidohydrolase (rxn19338_c), EC 3.1.4.16
   2',3'-Cyclic AMP + H2O <-> 3'-AMP + H+  (cytosol)
   Genes: lef:LJPFL01_0447

83. 3'-Adenosine monophosphate phosphohydrolase (rxn17763_c), EC 3.1.3.6
   H2O + 3'-AMP -> Phosphate + Adenosine  (cytosol)
   Genes: lef:LJPFL01_0447

84. ATP:IDP phosphotransferase (rxn33573_c), EC 2.7.4.6
   ATP + IDP <-> ADP + ITP  (cytosol)
   Genes: enc:ECL_03860

85. Inosine 5'-triphosphate pyrophosphohydrolase (rxn32148_c), EC 3.6.1.-, 3.6.1.19, 3.6.1.8
   ITP + H2O -> PPi + 2 H+ + IMP  (cytosol)
   Genes: lee:DVA44_04735 or cst:CLOST_0588 or ecan:CWI88_03735

86. ATP:ADP phosphatransferase (rxn14393_c)
   ->
   Genes: enc:ECL_03860 Closed in the default model.

87. Gdp Phosphotransferase (rxn33024_c), EC 2.7.4.6
   ATP + GDP <-> ADP + GTP  (cytosol)
   Genes: enc:ECL_03860

88. Atp:Didp Phosphotransferase (rxn02517_c), EC 2.7.4.6
   dIDP + ATP <-> dITP + ADP  (cytosol)
   Genes: enc:ECL_03860

89. 2'-Deoxyinosine-5'-triphosphate pyrophosphohydrolase (rxn02518_c), EC 3.6.1.-, 3.6.1.19
   dITP + H2O -> dIMP + PPi + 2 H+  (cytosol)
   Genes: cst:CLOST_0588 or ecan:CWI88_03735

90. 5-carboxyamino-1-(5-phospho-D-ribosyl)imidazole carboxymutase (rxn05115_c), EC 5.4.99.18
   5'-Phosphoribosyl-4-carboxy-5-aminoimidazole -> 5-phosphoribosyl-5-carboxyaminoimidazole + H+  (cytosol)
   Genes: eec:EcWSU1_01033